Organism: Phascolarctobacterium succinatutens YIT 12067. Proteins placed by automatic annotation (unreviewed entries).

Sub-pathway: FMN from riboflavin (ATP route)
Step 1 of 1: riboflavin kinase (EC 2.7.1.26); FAD synthase (EC 2.7.7.2). Genes: ribF (HMPREF9443_00873, E8LDE6)
  riboflavin + ATP = FMN + ADP + H(+) [RHEA:14357]
  FMN + ATP + H(+) = FAD + diphosphate [RHEA:17237]

Pathway: FMN biosynthesis (cofactor biosynthesis) in Phascolarctobacterium succinatutens YIT 12067.
